Myo-inositol biosynthesis in Leucopsar rothschildi

Class: Polyol metabolism. Proteins placed by automatic annotation (unreviewed entries).

Sub-pathway: myo-inositol from D-glucose 6-phosphate
Step 1 of 2: inositol-3-phosphate synthase (EC 5.5.1.4). Genes: Isyna1a (LEUROT_R14644, A0A7K8EKB7)
  D-glucose 6-phosphate = 1D-myo-inositol 3-phosphate [RHEA:10716]
Step 2 of 2: inositol-phosphate phosphatase (EC 3.1.3.25). Genes: Impa2 (LEUROT_R01490, A0A7K8E2S9)
  a myo-inositol phosphate + H2O = myo-inositol + phosphate [RHEA:24056]

Not placed at a step:
Other members. Genes: Impa1 (LEUROT_R07605, A0A7K8DZ77)
